FMN biosynthesis in Pontibacter indicus

Class: Cofactor biosynthesis. Proteins placed by automatic annotation (unreviewed entries).

Sub-pathway: FMN from riboflavin (ATP route)
Step 1 of 1: riboflavin kinase (EC 2.7.1.26); FAD synthase (EC 2.7.7.2). Genes: SAMN05444128_0352 (A0A1R3WEZ7)
  riboflavin + ATP = FMN + ADP + H(+) [RHEA:14357]
  FMN + ATP + H(+) = FAD + diphosphate [RHEA:17237]
